Chorismate biosynthesis in Hyalangium minutum

Class: Metabolic intermediate biosynthesis. Proteins placed by automatic annotation (unreviewed entries).

Sub-pathway: chorismate from D-erythrose 4-phosphate and phosphoenolpyruvate
Step 1 of 7: 3-deoxy-7-phosphoheptulonate synthase (EC 2.5.1.54). Genes: DB31_0568 (A0A085WX93)
  D-erythrose 4-phosphate + phosphoenolpyruvate + H2O = 7-phospho-2-dehydro-3-deoxy-D-arabino-heptonate + phosphate [RHEA:14717]
Step 3 of 7: 3-dehydroquinate dehydratase (EC 4.2.1.10). Genes: DB31_8094 (A0A085WIU8)
  3-dehydroquinate = 3-dehydroshikimate + H2O [RHEA:21096]
Step 6 of 7: 3-phosphoshikimate 1-carboxyvinyltransferase (EC 2.5.1.19). Genes: DB31_5405 (A0A085WRQ0)
  3-phosphoshikimate + phosphoenolpyruvate = 5-O-(1-carboxyvinyl)-3-phosphoshikimate + phosphate [RHEA:21256]
Step 7 of 7: chorismate synthase (EC 4.2.3.5). Genes: aroC (DB31_5403, A0A085WRP8)
  5-O-(1-carboxyvinyl)-3-phosphoshikimate = chorismate + phosphate [RHEA:21020]
